MapMan bin: Protein biosynthesis > ribosome biogenesis > large ribosomal subunit (LSU) > LSU processome > pre-60S ribosomal subunit nuclear assembly > PES-BOP1-WDR12 (PeBoW) complex > component BOP1
Species: Setaria viridis
Database: MapMan bin assignment (PLAZA 5.0)
Identifier: 17.1.2.2.1.10.2
Parent bin: Protein biosynthesis > ribosome biogenesis > large ribosomal subunit (LSU) > LSU processome > pre-60S ribosomal subunit nuclear assembly > PES-BOP1-WDR12 (PeBoW) complex

Genes assigned to this bin (2):
- LOC117861125 (ribosome biogenesis protein BOP1 homolog)
- LOC117843922 (ribosome biogenesis protein BOP1 homolog)
